Lipoprotein biosynthesis (N-acyl transfer) in Actinomadura macrotermitis

Class: Protein modification. Proteins placed by automatic annotation (unreviewed entries).

Member: apolipoprotein N-acyltransferase (EC 2.3.1.269). Genes: lnt_2 (ACRB68_68350, A0A7K0C5W2)
  N-terminal S-1,2-diacyl-sn-glyceryl-L-cysteinyl-[lipoprotein] + a glycerophospholipid = N-acyl-S-1,2-diacyl-sn-glyceryl-L-cysteinyl-[lipoprotein] + a 2-acyl-sn-glycero-3-phospholipid + H(+) [RHEA:48228]
